XMP biosynthesis via de novo pathway in Halococcus morrhuae DSM 1307

Class: Purine metabolism. Proteins placed by automatic annotation (unreviewed entries).

Sub-pathway: XMP from IMP
Step 1 of 1: IMP dehydrogenase (EC 1.1.1.205). Genes: guaB (C448_06992, M0MJY9)
  IMP + NAD(+) + H2O = XMP + NADH + H(+) [RHEA:11708]
